fatty acid beta-oxidation II (peroxisome) in Marinobacter mangrovi
Subsystem of 2803918.3 (emmamglass/ProbioticsAndWomensHealth), a genome-scale metabolic model of Marinobacter mangrovi. It holds 3 reactions and 20 genes.
The model file names no subsystems; reactions are grouped by the subsystem or pathway that their identifiers have in BiGG, VMH, KEGG or MetaCyc, so a group may be only a fragment of its pathway.
Identifiers like mad:HP15_3375 are KEGG genes, often of other species, which seem to stand in for this genome's matching genes.

1. Acyl-Coa Oxidase, EC 1.3.3.6
   Myristoyl-CoA + O2 => (2E)-Tetradecenoyl-CoA + H2O2  (cytosol)
   Genes: mad:HP15_3375 or brk:CWS35_35550 or bme:BMEII0495 or bja:blr7270 or msx:AU14_16170 or mad:HP15_1008 or mari:ACP86_15220 or mad:HP15_3578 or mari:ACP86_06615 or rca:Rcas_1889 or fre:Franean1_4497 or rby:CEJ39_14080 or rpt:Rpal_0885 or sen:SACE_5025 or msr:AU15_20505 or pht:BLM14_15080

2. Acyl-Coa Oxidase, EC 1.3.3.6
   O2 + Palmitoyl-CoA => (2E)-Hexadecenoyl-CoA + H2O2  (cytosol)
   Genes: mad:HP15_3375 or brk:CWS35_35550 or bme:BMEII0495 or bja:blr7270 or msx:AU14_16170 or mad:HP15_1008 or mari:ACP86_15220 or mad:HP15_3578 or mari:ACP86_06615 or rca:Rcas_1889 or fre:Franean1_4497 or rby:CEJ39_14080 or rpt:Rpal_0885 or sen:SACE_5025 or msr:AU15_20505 or pht:BLM14_15080

3. Acyl-Coa Oxidase, EC 1.3.3.6
   Hexanoyl-CoA + O2 => (2E)-Hexenoyl-CoA + H2O2  (cytosol)
   Genes: mad:HP15_3375 or brk:CWS35_35550 or bme:BMEII0495 or bja:blr7270 or msx:AU14_16170 or fnu:FN1424 or gps:C427_1949 or mad:HP15_1008 or mari:ACP86_15220 or mad:HP15_3578 or mari:ACP86_06615 or rca:Rcas_1889 or bmb:BruAb1_1314 or fre:Franean1_4497 or rby:CEJ39_14080 or rpt:Rpal_0885 or sen:SACE_5025 or msr:AU15_20505 or reh:H16_B0752 or pht:BLM14_15080